A KEGG organism pathway
Organism: Lysinibacillus pakistanensis (Prokaryotes > Bacteria > Bacilli > Lysinibacillus)
Genes are placed on KEGG's reference pathway by orthology. The organism may not use every step.

[Genes]
- GDS87_13210: Ku protein [K10979]
- GDS87_11990: DNA ligase [K01971; EC 6.5.1.1]
- GDS87_13205: DNA ligase D [K01971; EC 6.5.1.1]

This pathway is Non-homologous end-joining - Lysinibacillus pakistanensis.
KEGG pathway lpak03450
Class: Genetic Information Processing > Replication and repair
